Agmatine biosynthesis in Segatella maculosa OT 289

Class: Amine and polyamine biosynthesis. Proteins placed by automatic annotation (unreviewed entries).

Sub-pathway: agmatine from L-arginine
Step 1 of 1: arginine decarboxylase (EC 4.1.1.19). Genes: speA (HMPREF9944_01860, H1HNW6)
  L-arginine + H(+) = agmatine + CO2 [RHEA:17641]
